One subsystem of AGORA2 Variovorax paradoxus 110B, a genome-scale metabolic model of Variovorax paradoxus 110B, version 2.01: 9 reactions and 9 genes.

1. Ferrochelatase, Cytosol
   Fe2+ + Protoporphyrin → 2 H+ + Protoheme  (cytosol)
   Genes: G369_RS0102065

2. Heme O synthase, EC 2.5.1.-
   Farnesyl diphosphate + H2O + Protoheme → Heme O + Diphosphate  (cytosol)
   Genes: G369_RS0121505

3. glutamate-1-semialdehyde aminotransferase, EC 5.4.3.8
   L-Glutamate 1-semialdehyde ⇌ 5-Amino-4-oxopentanoate  (cytosol)
   Genes: G369_RS0122380 or G369_RS0105315

4. Porphobilinogen Synthase, EC 4.2.1.24
   2 5-Amino-4-oxopentanoate → 2 H2O + H+ + Porphobilinogen  (cytosol)
   Genes: G369_RS0130190

5. Hydroxymethylbilane Synthase, EC 2.5.1.61, 4.3.1.8
   H2O + 4 Porphobilinogen → Hydroxymethylbilane + 4 Ammonium  (cytosol)
   Genes: G369_RS0111455

6. Uroporphyrinogen-Iii Synthase, EC 4.2.1.75
   Hydroxymethylbilane → H2O + Uroporphyrinogen III  (cytosol)
   Genes: G369_RS0111450

7. Uroporphyrinogen Decarboxylase (Uroporphyrinogen Iii), EC 4.1.1.37
   4 H+ + Uroporphyrinogen III → 4 CO2 + Coproporphyrinogen III  (cytosol)
   Genes: G369_RS0132755

8. Coproporphyrinogen Oxidase (O2 Required), EC 1.3.3.3
   Coproporphyrinogen III + 2 H+ + O2 → 2 CO2 + 2 H2O + Protoporphyrinogen IX  (cytosol)
   Genes: G369_RS0104905

9. uroporphyrinogen decarboxylase (uroporphyrinogen I), EC 4.1.1.37
   UroporphyrinogenI + 4 H+ → 4 CO2 + Coproporphyrinogen I  (cytosol)
   Genes: G369_RS0132755

Genes: G369_RS0104905, G369_RS0102065, G369_RS0122380, G369_RS0105315, G369_RS0121505, G369_RS0111455, G369_RS0130190, G369_RS0111450, G369_RS0132755

Subsystem: Heme synthesis